Organism: Actinocatenispora rupis. Proteins placed by automatic annotation (unreviewed entries).

Sub-pathway: chorismate from D-erythrose 4-phosphate and phosphoenolpyruvate
Step 1 of 7: 3-deoxy-7-phosphoheptulonate synthase (EC 2.5.1.54). Genes: aroF_2 (Aru02nite_56640, A0A8J3J4W2), aroF_3 (Aru02nite_57790, A0A8J3JAI2), aroF_1 (Aru02nite_42450, A0A8J3NBS2)
  D-erythrose 4-phosphate + phosphoenolpyruvate + H2O = 7-phospho-2-dehydro-3-deoxy-D-arabino-heptonate + phosphate [RHEA:14717]
Step 2 of 7: 3-dehydroquinate synthase (EC 4.2.3.4). Genes: aroB (Aru02nite_33990, A0A8J3J0W2)
  7-phospho-2-dehydro-3-deoxy-D-arabino-heptonate = 3-dehydroquinate + phosphate [RHEA:21968]
Step 3 of 7: 3-dehydroquinate dehydratase (EC 4.2.1.10). Genes: aroQ (Aru02nite_34000, A0A8J3J6I0)
  3-dehydroquinate = 3-dehydroshikimate + H2O [RHEA:21096]
Step 5 of 7: shikimate kinase (EC 2.7.1.71). Genes: aroK (Aru02nite_33980, A0A8J3NEE9)
  shikimate + ATP = 3-phosphoshikimate + ADP + H(+) [RHEA:13121]
Step 6 of 7: 3-phosphoshikimate 1-carboxyvinyltransferase (EC 2.5.1.19). Genes: aroA (Aru02nite_52100, A0A8J3J230), aroA1 (Aru02nite_60810, A0A8J3JEX0)
  3-phosphoshikimate + phosphoenolpyruvate = 5-O-(1-carboxyvinyl)-3-phosphoshikimate + phosphate [RHEA:21256]
Step 7 of 7: chorismate synthase (EC 4.2.3.5). Genes: aroC (Aru02nite_33970, A0A8J3JAM2)
  5-O-(1-carboxyvinyl)-3-phosphoshikimate = chorismate + phosphate [RHEA:21020]

Pathway: chorismate biosynthesis (metabolic intermediate biosynthesis) in Actinocatenispora rupis.
